Ubiquinone and other terpenoid-quinone biosynthesis - Enterobacter soli
KEGG pathway eas00130
Organism: Enterobacter soli (Prokaryotes > Bacteria > Enterobacteria > Enterobacter)
The steps and any description are KEGG's general ones. This genome's genes are matched to them by orthology.
Class: Metabolism > Metabolism of cofactors and vitamins

[Menaquinone biosynthesis, chorismate (+ polyprenyl-PP) => menaquinol (module M00116, complete in this genome)]
1. Chorismate <=> Isochorismate (R01717, EC 5.4.4.2). Catalysed by isochorismate synthase: Entas_1091; menaquinone-specific isochorismate synthase: Entas_2987.
2. Isochorismate => 2-Succinyl-5-enolpyruvyl-6-hydroxy-3-cyclohexene-1-carboxylate. Isochorismate + 2-Oxoglutarate <=> 2-Succinyl-5-enolpyruvyl-6-hydroxy-3-cyclohexene-1-carboxylate + CO2 (R08165, EC 2.2.1.9). Catalysed by 2-succinyl-5-enolpyruvyl-6-hydroxy-3-cyclohexene-1-carboxylate synthase: Entas_2986.
3. 2-Succinyl-5-enolpyruvyl-6-hydroxy-3-cyclohexene-1-carboxylate => (1R,6R)-6-Hydroxy-2-succinylcyclohexa-2,4-diene-1-carboxylate. 2-Succinyl-5-enolpyruvyl-6-hydroxy-3-cyclohexene-1-carboxylate <=> (1R,6R)-6-Hydroxy-2-succinylcyclohexa-2,4-diene-1-carboxylate + Pyruvate (R08166, EC 4.2.99.20). Catalysed by 2-succinyl-6-hydroxy-2,4-cyclohexadiene-1-carboxylate synthase: Entas_2985.
4. (1R,6R)-6-Hydroxy-2-succinylcyclohexa-2,4-diene-1-carboxylate => 2-Succinylbenzoate. 2-Succinylbenzoate + H2O <=> (1R,6R)-6-Hydroxy-2-succinylcyclohexa-2,4-diene-1-carboxylate (R04031, EC 4.2.1.113). Catalysed by o-succinylbenzoate synthase: Entas_2983.
5. 2-Succinylbenzoate => 2-Succinylbenzoyl-CoA. ATP + 2-Succinylbenzoate + CoA <=> AMP + Diphosphate + 2-Succinylbenzoyl-CoA (R04030, EC 6.2.1.26). Catalysed by o-succinylbenzoate---CoA ligase: Entas_2982.
6. 2-Succinylbenzoyl-CoA <=> 1,4-Dihydroxy-2-naphthoyl-CoA. 2-Succinylbenzoyl-CoA <=> 1,4-Dihydroxy-2-naphthoyl-CoA + H2O (R07263, EC 4.1.3.36). Catalysed by naphthoate synthase: Entas_2984.
7. 1,4-Dihydroxy-2-naphthoyl-CoA => 1,4-Dihydroxy-2-naphthoate. 1,4-Dihydroxy-2-naphthoyl-CoA + H2O <=> 1,4-Dihydroxy-2-naphthoate + CoA (R07262, EC 3.1.2.28). Catalysed by 1,4-dihydroxy-2-naphthoyl-CoA hydrolase: Entas_1769.
8. 1,4-Dihydroxy-2-naphthoate + all-trans-Polyprenyl diphosphate => Demethylmenaquinol. all-trans-Polyprenyl diphosphate + 1,4-Dihydroxy-2-naphthoate <=> Demethylmenaquinol + Diphosphate + CO2 (R10757, EC 2.5.1.74). Catalysed by 1,4-dihydroxy-2-naphthoate polyprenyltransferase: Entas_4339.
9. Demethylmenaquinol => Menaquinol. Demethylmenaquinol + S-Adenosyl-L-methionine <=> Menaquinol + S-Adenosyl-L-homocysteine (R09736, EC 2.1.1.163). Catalysed by demethylmenaquinone methyltransferase / 2-methoxy-6-polyprenyl-1,4-benzoquinol methylase: Entas_4243.

[Ubiquinone biosynthesis, prokaryotes, chorismate (+ polyprenyl-PP) => ubiquinol (module M00117, complete in this genome)]
1. Chorismate <=> 4-Hydroxybenzoate. 4-Hydroxybenzoate + Pyruvate <=> Chorismate (R01302, EC 4.1.3.40). Catalysed by chorismate lyase: Entas_0265.
2. 4-Hydroxybenzoate + all-trans-Polyprenyl diphosphate => 4-Hydroxy-3-polyprenylbenzoate. all-trans-Polyprenyl diphosphate + 4-Hydroxybenzoate <=> 4-Hydroxy-3-polyprenylbenzoate + Diphosphate (R05000, EC 2.5.1.39). Catalysed by 4-hydroxybenzoate polyprenyltransferase: Entas_0266.
3. 4-Hydroxy-3-polyprenylbenzoate => 2-Polyprenylphenol. 2-Polyprenylphenol + CO2 <=> 4-Hydroxy-3-polyprenylbenzoate (R04985, EC 4.1.1.98). Catalysed by 4-hydroxy-3-polyprenylbenzoate decarboxylase: Entas_4235; flavin prenyltransferase: Entas_1524, Entas_3032, Entas_3457, Entas_3565.
4. 2-Polyprenylphenol => 2-Polyprenyl-6-hydroxyphenol. 2-Polyprenylphenol + NADPH + H+ + Oxygen <=> 2-Polyprenyl-6-hydroxyphenol + NADP+ + H2O (R08768, EC 1.14.13.240). Catalysed by 2-polyprenylphenol 6-hydroxylase: Entas_3590.
5. 2-Polyprenyl-6-hydroxyphenol => 2-Polyprenyl-6-methoxyphenol. 2-Polyprenyl-6-hydroxyphenol + S-Adenosyl-L-methionine <=> 2-Polyprenyl-6-methoxyphenol + S-Adenosyl-L-homocysteine (R08769, EC 2.1.1.222). Catalysed by 2-polyprenyl-6-hydroxyphenyl methylase / 3-demethylubiquinone-9 3-methyltransferase: Entas_2970.
6. 2-Polyprenyl-6-methoxyphenol => 2-Methoxy-6-all-trans-polyprenyl-1,4-benzoquinol. 2-Polyprenyl-6-methoxyphenol + Oxygen <=> 2-Methoxy-6-all-trans-polyprenyl-1,4-benzoquinol + H2O (R12658, EC 1.14.13.-). Catalysed by 2-octaprenyl-6-methoxyphenol hydroxylase: Entas_3591.
7. 2-Methoxy-6-all-trans-polyprenyl-1,4-benzoquinol => 5-Methoxy-2-methyl-3-(all-trans-polyprenyl)benzene-1,4-diol. S-Adenosyl-L-methionine + 2-Methoxy-6-all-trans-polyprenyl-1,4-benzoquinol <=> S-Adenosyl-L-homocysteine + 5-Methoxy-2-methyl-3-(all-trans-polyprenyl)benzene-1,4-diol (R09737, EC 2.1.1.201). Catalysed by demethylmenaquinone methyltransferase / 2-methoxy-6-polyprenyl-1,4-benzoquinol methylase: Entas_4243.
8. 5-Methoxy-2-methyl-3-(all-trans-polyprenyl)benzene-1,4-diol => 3-Demethylubiquinol. 5-Methoxy-2-methyl-3-(all-trans-polyprenyl)benzene-1,4-diol + Reduced acceptor + Oxygen <=> 3-Demethylubiquinol + Acceptor + H2O (R12067, EC 1.14.99.60). Catalysed by 3-demethoxyubiquinol 3-hydroxylase: Entas_1168.
9. 3-Demethylubiquinol => Ubiquinol. S-Adenosyl-L-methionine + 3-Demethylubiquinol <=> S-Adenosyl-L-homocysteine + Ubiquinol (R12657, EC 2.1.1.64). Catalysed by 2-polyprenyl-6-hydroxyphenyl methylase / 3-demethylubiquinone-9 3-methyltransferase: Entas_2970.

[Ubiquinone biosynthesis, O2-independent, prokaryotes, chorismate (+ polyprenyl-PP) => ubiquinol (module M00989, complete in this genome)]
1. Chorismate <=> 4-Hydroxybenzoate. Reaction R01302 (Entas_0265), as in step 1 of module M00117.
2. 4-Hydroxybenzoate + all-trans-Polyprenyl diphosphate => 4-Hydroxy-3-polyprenylbenzoate. Reaction R05000 (Entas_0266), as in step 2 of module M00117.
3. 4-Hydroxy-3-polyprenylbenzoate => 2-Polyprenylphenol. Reaction R04985 (Entas_4235, Entas_1524, Entas_3032, Entas_3457, Entas_3565), as in step 3 of module M00117.
4. 2-Polyprenylphenol => 2-Polyprenyl-6-hydroxyphenol. 2-Polyprenylphenol + Prephenate + Acceptor <=> 2-Polyprenyl-6-hydroxyphenol + Phenylpyruvate + CO2 + Reduced acceptor (R13439, EC 1.97.1.15). Catalysed by 2-(all-trans-polyprenyl)phenol 6-hydroxylase (prephenate) UbiU: Entas_3824; 2-(all-trans-polyprenyl)phenol 6-hydroxylase (prephenate) UbiV: Entas_3825.
5. 2-Polyprenyl-6-hydroxyphenol => 2-Polyprenyl-6-methoxyphenol. Reaction R08769 (Entas_2970), as in step 5 of module M00117.
6. 2-Polyprenyl-6-methoxyphenol => 2-Methoxy-6-all-trans-polyprenyl-1,4-benzoquinol. 2-Polyprenyl-6-methoxyphenol + Prephenate + Acceptor <=> 2-Methoxy-6-all-trans-polyprenyl-1,4-benzoquinol + Phenylpyruvate + CO2 + Reduced acceptor (R13440, EC 1.97.1.15). Catalysed by 2-(all-trans-polyprenyl)phenol 6-hydroxylase (prephenate) UbiU: Entas_3824; 2-(all-trans-polyprenyl)phenol 6-hydroxylase (prephenate) UbiV: Entas_3825.
7. 2-Methoxy-6-all-trans-polyprenyl-1,4-benzoquinol => 5-Methoxy-2-methyl-3-(all-trans-polyprenyl)benzene-1,4-diol. Reaction R09737 (Entas_4243), as in step 7 of module M00117.
8. 5-Methoxy-2-methyl-3-(all-trans-polyprenyl)benzene-1,4-diol => 3-Demethylubiquinol. 5-Methoxy-2-methyl-3-(all-trans-polyprenyl)benzene-1,4-diol + Prephenate + Acceptor <=> 3-Demethylubiquinol + Phenylpyruvate + CO2 + Reduced acceptor (R13441, EC 1.97.1.15). Catalysed by 2-(all-trans-polyprenyl)phenol 6-hydroxylase (prephenate) UbiU: Entas_3824; 2-(all-trans-polyprenyl)phenol 6-hydroxylase (prephenate) UbiV: Entas_3825.
9. 3-Demethylubiquinol => Ubiquinol. Reaction R12657 (Entas_2970), as in step 9 of module M00117.

[Further reactions]
Phylloquinone => Phylloquinol. Phylloquinone + NADH + H+ <=> Phylloquinol + NAD+ (R03816, EC 1.6.5.2). Catalysed by NAD(P)H dehydrogenase (quinone): Entas_1541, Entas_3533; NAD(P)H dehydrogenase (quinone): Entas_0427.
Links 2-Polyprenyl-3-methyl-6-methoxy-1,4-benzoquinone and 2-Polyprenyl-3-methyl-5-hydroxy-6-methoxy-1,4-benzoquinone. 2-Polyprenyl-3-methyl-6-methoxy-1,4-benzoquinone + Reduced acceptor + Oxygen <=> 2-Polyprenyl-3-methyl-5-hydroxy-6-methoxy-1,4-benzoquinone + Acceptor + H2O (R08775, EC 1.14.13.-). Catalysed by 3-demethoxyubiquinol 3-hydroxylase: Entas_1168.
Menaquinone => Menaquinol. Menaquinone + H+ + NADH <=> Menaquinol + NAD+ (R02964, EC 1.6.5.2). Catalysed by NAD(P)H dehydrogenase (quinone): Entas_1541, Entas_3533; NAD(P)H dehydrogenase (quinone): Entas_0427.
2-Polyprenyl-6-methoxyphenol + Oxygen <=> 2-Polyprenyl-6-methoxy-1,4-benzoquinone + H2O (R08773, EC 1.14.13.-). Catalysed by 2-octaprenyl-6-methoxyphenol hydroxylase: Entas_3591.
2-Polyprenyl-6-methoxy-1,4-benzoquinone + S-Adenosyl-L-methionine <=> 2-Polyprenyl-3-methyl-6-methoxy-1,4-benzoquinone + S-Adenosyl-L-homocysteine (R08774). Catalysed by demethylmenaquinone methyltransferase / 2-methoxy-6-polyprenyl-1,4-benzoquinol methylase: Entas_4243.

[Other genes on the map]
Entas_3823: Sterol-binding domain protein [K24843]

[Modules complete in this genome]
Menaquinone biosynthesis, chorismate (+ polyprenyl-PP) => menaquinol (M00116)
Ubiquinone biosynthesis, prokaryotes, chorismate (+ polyprenyl-PP) => ubiquinol (M00117)
Ubiquinone biosynthesis, O2-independent, prokaryotes, chorismate (+ polyprenyl-PP) => ubiquinol (M00989)
